Organism: Pisum sativum
Source: MapMan bin assignment (PLAZA 5.0)

Genes assigned to this bin (5):
Psat5g084880, Psat5g233200, Psat5g275400, Psat6g040280, Psat7g172200

MapMan bin: Coenzyme metabolism > NAD/NADP biosynthesis > NAD kinase
Identifier: 7.9.5
Parent bin: Coenzyme metabolism > NAD/NADP biosynthesis
